Molybdopterin biosynthesis in Amycolatopsis dendrobii

Class: Cofactor biosynthesis. Proteins placed by automatic annotation (unreviewed entries).

Member: molybdopterin molybdotransferase (EC 2.10.1.1). Genes: H4281_04860 (A0A7W3VSR8), H4281_42280 (A0A7W3W6S5)
  adenylyl-molybdopterin + molybdate = Mo-molybdopterin + AMP + H(+) [RHEA:35047]
Member: GTP 3',8-cyclase (EC 4.1.99.22). Genes: moaA (H4281_43640, A0A7W3W742)
  GTP + AH2 + S-adenosyl-L-methionine = (8S)-3',8-cyclo-7,8-dihydroguanosine 5'-triphosphate + 5'-deoxyadenosine + L-methionine + A + H(+) [RHEA:49576]
Member: cyclic pyranopterin monophosphate synthase (EC 4.6.1.17). Genes: moaC (H4281_43620, A0A7W3ZGE4)
  (8S)-3',8-cyclo-7,8-dihydroguanosine 5'-triphosphate = cyclic pyranopterin phosphate + diphosphate [RHEA:49580]
Other members. Genes: H4281_43625 (A0A7W3ZGE9)
